# Cellular respiration > oxidative phosphorylation > NADH dehydrogenase complex > module N (electron input)

Organism: Asparagus officinalis
Source: MapMan bin assignment (PLAZA 5.0)

Cellular respiration > oxidative phosphorylation > NADH dehydrogenase complex > module N (electron input) > component NQO1 (1):
evm.TU.AsparagusV1_06.598.V1.1

Cellular respiration > oxidative phosphorylation > NADH dehydrogenase complex > module N (electron input) > component NQO2 (2):
evm.TU.AsparagusV1_03.2805.V1.1, evm.TU.AsparagusV1_08.2024.V1.1

Cellular respiration > oxidative phosphorylation > NADH dehydrogenase complex > module N (electron input) > component NQO3 (1):
evm.TU.AsparagusV1_08.2872.V1.1

Identifier: 2.4.1.1
Parent bin: Cellular respiration > oxidative phosphorylation > NADH dehydrogenase complex
Child terms with annotated genes: Cellular respiration > oxidative phosphorylation > NADH dehydrogenase complex > module N (electron input) > component NQO1 (1); Cellular respiration > oxidative phosphorylation > NADH dehydrogenase complex > module N (electron input) > component NQO2 (2); Cellular respiration > oxidative phosphorylation > NADH dehydrogenase complex > module N (electron input) > component NQO3 (1)
